Neurotrophin signaling pathway - Felis catus (domestic cat)
KEGG pathway fca04722
Organism: Felis catus (domestic cat) (Eukaryotes > Animals > Mammals > Carnivora)
Genes are placed on KEGG's reference pathway by orthology. The organism may not use every step.
Class: Organismal Systems > Nervous system

Neurotrophins are a family of trophic factors involved in differentiation and survival of neural cells. The neurotrophin family consists of nerve growth factor (NGF), brain derived neurotrophic factor (BDNF), neurotrophin 3 (NT-3), and neurotrophin 4 (NT-4). Neurotrophins exert their functions through engagement of Trk tyrosine kinase receptors or p75 neurotrophin receptor (p75NTR). Neurotrophin/Trk signaling is regulated by connecting a variety of intracellular signaling cascades, which include MAPK pathway, PI-3 kinase pathway, and PLC pathway, transmitting positive signals like enhanced survival and growth. On the other hand, p75NTR transmits both positive and nagative signals. These signals play an important role for neural development and additional higher-order activities such as learning and memory.

Interactions and regulation (reference wiring, genes placed by orthology)
* Key: -> activation, -| inhibition, => induced expression, =| repressed expression, --- binding, -+- dissociation, ..> indirect effect, -/- lost interaction, ... state change.
* NGF -> NTRK1; NGFR (binding/association)
* NTRK1 -> KIDINS220; SH2B2; SH2B3/SH2B1; SHC1 group (SHC1, SHC2, SHC3, SHC4); IRS1 (phosphorylation)
* NTRK1 -> FRS2; PLCG1/PLCG2
* NTRK1 --- GRB2; ABL1; MATK
* FRS2 --- CRKL/CRK
* CRKL/CRK --- RAPGEF1
* RAPGEF1 -> RAP1A/RAP1B
* RAP1A/RAP1B -> BRAF
* BRAF -> MAP2K1/MAP2K2
* MAP2K1/MAP2K2 -> MAPK1/MAPK3 (phosphorylation)
* MAPK1/MAPK3 -> RPS6KA3 group (RPS6KA3, RPS6KA1, RPS6KA6, RPS6KA2); RPS6KA5 (phosphorylation)
* MAPK1/MAPK3 -| HRAS/KRAS/NRAS (phosphorylation)
* HRAS/KRAS/NRAS -> RAF1/BRAF; PIK3R1 group (PIK3R1, PIK3R3, PIK3R2, PIK3CB, PIK3CD, PIK3CA)
* HRAS/KRAS/NRAS -> MAP3K3 (indirect effect)
* HRAS/KRAS/NRAS -> MAPK13 group (MAPK13, MAPK14, MAPK11, MAPK12) (phosphorylation, indirect effect)
* MAP3K3 -> MAP2K5 (phosphorylation)
* MAP2K5 -> MAPK7 (phosphorylation)
* MAPK7 -> RPS6KA3 group (phosphorylation)
* RPS6KA3 group -> ATF4 (phosphorylation)
* RPS6KA3 group -| HRAS/KRAS/NRAS (phosphorylation)
* ATF4 => BCL2
* RAF1/BRAF -> MAP2K1/MAP2K2 (phosphorylation)
* MAPK13 group -> MAPKAPK2 (phosphorylation)
* MAPKAPK2 -> ATF4
* PIK3R1 group -> AKT2/AKT1/AKT3; PDPK1 via Phosphatidylinositol-3,4,5-trisphosphate
* PDPK1 -> AKT2/AKT1/AKT3
* AKT2/AKT1/AKT3 -> NFKBIB/NFKBIA/NFKBIE (phosphorylation, indirect effect)
* AKT2/AKT1/AKT3 -| FOXO3; BAD; GSK3B (phosphorylation)
* FOXO3 => FASLG
* NFKBIB/NFKBIA/NFKBIE -+- NFKB1/RELA
* RPS6KA5 -> ATF4 (phosphorylation)
* KIDINS220 --- CRKL/CRK
* SH2B3/SH2B1 --- GRB2
* GRB2 --- SOS2/SOS1; PTPN11/101082222 [PTPN11]
* PTPN11/101082222 [PTPN11] --- PIK3R1 group
* SOS2/SOS1 -> HRAS/KRAS/NRAS
* SH2B2 --- GRB2
* IRS1 -> PIK3R1 group
* SHC1 group --- GAB1; GRB2
* GAB1 --- PIK3R1 group
* PLCG1/PLCG2 -> PRKCD via Diacylglycerol
* PLCG1/PLCG2 -> CALM2 group (CALM2, CALML6, CALM3, CALM1, CALML4, 101097703 [CALM], 101099307 [CALM], 102902667 [CALM], 111556187 [CALM]) via Calcium cation
* CALM2 group -> CAMK2A group (CAMK2A, CAMK2G, CAMK2D, CAMK2B, CAMK4)
* CAMK2A group -> ATF4 (indirect effect)
* PRKCD -> MAP2K1/MAP2K2
* NGFR --- ARHGDIA/ARHGDIG/ARHGDIB; PRDM4; MAGED1; TRAF6; ZNF274; RIPK2; IRAK1 group (IRAK1, IRAK2, IRAK3, IRAK4); SORT1
* NGFR -| RHOA
* NGFR -> CDC42/101082454 [CDC42]; RAC1; BEX3
* NGFR -| PIK3R1 group via N-Acylsphingosine
* ARHGDIA/ARHGDIG/ARHGDIB -> RHOA
* TRAF6 ubiquitinates ZNF274
* TRAF6 -> MAPK9/MAPK8/MAPK10
* MAPK9/MAPK8/MAPK10 -> JUN; TP53
* TP53 -> BAX
* BEX3 --- YWHAE/102900654 [YWHAE]
* RAC1 -> MAP3K1; MAP3K5
* MAP3K5 -> MAP2K7
* MAP2K7 -> MAPK9/MAPK8/MAPK10
* MAP3K1 -> MAP2K7
* CDC42/101082454 [CDC42] -> MAP3K1; MAP3K5
* BDNF -> NTRK2; NGFR (binding/association)
* NTRK2 -> SH2B2; SH2B3/SH2B1; SHC1 group; IRS1 (phosphorylation)
* NTRK2 --- GRB2; ABL1; MATK
* NTRK2 -> PLCG1/PLCG2
* NTF4 -> NTRK2; NGFR (binding/association)
* NTF3 -> NTRK1; NTRK2; NTRK3; NGFR (binding/association)
* NTRK3 -> SH2B2; SH2B3/SH2B1; SHC1 group; IRS1 (phosphorylation)
* NTRK3 --- GRB2; ABL1; MATK
* NTRK3 -> PLCG1/PLCG2
* TP73 -| TP53
* the complex of IRAK1 group + TRAF6 -> IKBKB (indirect effect)
* IKBKB phosphorylates NFKBIB/NFKBIA/NFKBIE

Genes
* PIK3CB (101091892): LOW QUALITY PROTEIN: phosphatidylinositol 4,5-bisphosphate 3-kinase catalytic subunit beta isoform [K00922; EC 2.7.1.153]
* PIK3CD (101094274): phosphatidylinositol 4,5-bisphosphate 3-kinase catalytic subunit delta isoform isoform X1 [K00922; EC 2.7.1.153]
* PIK3CA (101097413): phosphatidylinositol 4,5-bisphosphate 3-kinase catalytic subunit alpha isoform [K00922; EC 2.7.1.153]
* PLCG1 (101092925): 1-phosphatidylinositol 4,5-bisphosphate phosphodiesterase gamma-1 isoform X1 [K01116; EC 3.1.4.11]
* BAD (768269): bcl2-associated agonist of cell death [K02158]
* BAX (493837): apoptosis regulator BAX [K02159]
* BCL2 (493934): apoptosis regulator Bcl-2 [K02161]
* CALM2 (101081534): calmodulin-2 [K02183]
* CALML6 (101086824): calmodulin-like protein 6 isoform X1 [K02183]
* CALM3 (101091063): calmodulin-3 isoform X1 [K02183]
* CALM1 (101094679): calmodulin-1 [K02183]
* 101097703: calmodulin-alpha-like [K02183]
* 101099307: calmodulin-like protein 3 [K02183]
* CALML4 (101100214): calmodulin-like protein 4 isoform X1 [K02183]
* 102902667: calmodulin-like [K02183]
* 111556187: calmodulin-like protein 4 [K02183]
* NFKB1 (100142683): nuclear factor NF-kappa-B p105 subunit isoform X1 [K02580]
* NFKBIB (101099259): LOW QUALITY PROTEIN: NF-kappa-B inhibitor beta [K02581]
* NGF (100144611): beta-nerve growth factor [K02582]
* NGFR (101101519): LOW QUALITY PROTEIN: tumor necrosis factor receptor superfamily member 16 [K02583]
* PIK3R1 (100271864): phosphatidylinositol 3-kinase regulatory subunit alpha isoform X3 [K02649]
* PIK3R3 (101093286): phosphatidylinositol 3-kinase regulatory subunit gamma isoform X1 [K02649]
* PIK3R2 (101093586): phosphatidylinositol 3-kinase regulatory subunit beta [K02649]
* HRAS (751103): GTPase HRas isoform X1 [K02833]
* GSK3B (101081660): glycogen synthase kinase-3 beta isoform X2 [K03083; EC 2.7.11.26]
* SOS2 (101088847): LOW QUALITY PROTEIN: son of sevenless homolog 2 [K03099]
* SOS1 (101098862): son of sevenless homolog 1 isoform X1 [K03099]
* TRAF6 (101099750): TNF receptor-associated factor 6 [K03175; EC 2.3.2.27]
* NTRK1 (101081603): high affinity nerve growth factor receptor [K03176; EC 2.7.10.1]
* RAP1A (101094942): ras-related protein Rap-1A isoform X1 [K04353]
* BDNF (493690): brain-derived neurotrophic factor precursor [K04355]
* NTF3 (493963): neurotrophin-3 precursor [K04356]
* NTRK2 (101101347): BDNF/NT-3 growth factors receptor isoform X1 [K04360; EC 2.7.10.1]
* GRB2 (101099916): growth factor receptor-bound protein 2 isoform X1 [K04364]
* BRAF (101092346): serine/threonine-protein kinase B-raf isoform X4 [K04365; EC 2.7.11.1]
* RAF1 (101096047): RAF proto-oncogene serine/threonine-protein kinase isoform X2 [K04366; EC 2.7.11.1]
* MAP2K1 (101081387): dual specificity mitogen-activated protein kinase kinase 1 isoform X2 [K04368; EC 2.7.12.2]
* MAP2K2 (101100281): dual specificity mitogen-activated protein kinase kinase 2 isoform X1 [K04369; EC 2.7.12.2]
* MAPK1 (101087614): mitogen-activated protein kinase 1 [K04371; EC 2.7.11.24]
* MAPK3 (101087958): mitogen-activated protein kinase 3 [K04371; EC 2.7.11.24]
* RPS6KA3 (101082546): ribosomal protein S6 kinase alpha-3 isoform X3 [K04373; EC 2.7.11.1]
* RPS6KA1 (101086492): ribosomal protein S6 kinase alpha-1 isoform X2 [K04373; EC 2.7.11.1]
* RPS6KA6 (101094163): ribosomal protein S6 kinase alpha-6 [K04373; EC 2.7.11.1]
* RPS6KA2 (101099466): ribosomal protein S6 kinase alpha-2 isoform X1 [K04373; EC 2.7.11.1]
* ATF4 (101084297): cyclic AMP-dependent transcription factor ATF-4 [K04374]
* FASLG (493945): tumor necrosis factor ligand superfamily member 6 [K04389]
* RAC1 (101101277): ras-related C3 botulinum toxin substrate 1 isoform X1 [K04392]
* 101082454: cell division control protein 42 homolog [K04393]
* CDC42 (101094772): cell division control protein 42 homolog isoform X1 [K04393]
* MAP3K1 (101090328): mitogen-activated protein kinase kinase kinase 1 isoform X1 [K04416; EC 2.7.11.25]
* MAP3K3 (101083633): mitogen-activated protein kinase kinase kinase 3 isoform X1 [K04421; EC 2.7.11.25]
* MAP3K5 (101082912): mitogen-activated protein kinase kinase kinase 5 isoform X1 [K04426; EC 2.7.11.25]
* MAP2K7 (101095157): dual specificity mitogen-activated protein kinase kinase 7 isoform X1 [K04431; EC 2.7.12.2]
* CRKL (101084908): crk-like protein [K04438]
* CRK (101086100): adapter molecule crk isoform X1 [K04438]
* MAPK9 (101084765): mitogen-activated protein kinase 9 isoform X1 [K04440; EC 2.7.11.24]
* MAPK8 (101091310): mitogen-activated protein kinase 8 isoform X1 [K04440; EC 2.7.11.24]
* MAPK10 (101101463): mitogen-activated protein kinase 10 isoform X1 [K04440; EC 2.7.11.24]
* MAPK13 (101091536): mitogen-activated protein kinase 13 isoform X1 [K04441; EC 2.7.11.24]
* MAPK14 (101101135): mitogen-activated protein kinase 14 isoform X1 [K04441; EC 2.7.11.24]
* MAPK11 (105260786): mitogen-activated protein kinase 11 isoform X1 [K04441; EC 2.7.11.24]
* MAPK12 (111556320): mitogen-activated protein kinase 12 [K04441; EC 2.7.11.24]
* MAPKAPK2 (101090833): MAP kinase-activated protein kinase 2 isoform X1 [K04443; EC 2.7.11.1]
* RPS6KA5 (101095179): ribosomal protein S6 kinase alpha-5 isoform X1 [K04445; EC 2.7.11.1]
* JUN (101097261): transcription factor AP-1 [K04448]
* TP53 (493847): cellular tumor antigen p53 [K04451]
* AKT2 (100499544): RAC-beta serine/threonine-protein kinase isoform X1 [K04456; EC 2.7.11.1]
* AKT1 (101087931): RAC-alpha serine/threonine-protein kinase [K04456; EC 2.7.11.1]
* AKT3 (101092818): RAC-gamma serine/threonine-protein kinase isoform X2 [K04456; EC 2.7.11.1]
* MAP2K5 (101100725): dual specificity mitogen-activated protein kinase kinase 5 isoform X1 [K04463; EC 2.7.12.2]
* MAPK7 (101097357): mitogen-activated protein kinase 7 [K04464; EC 2.7.11.24]
* PSEN1 (101087239): presenilin-1 isoform X1 [K04505; EC 3.4.23.-]
* RHOA (101084011): transforming protein RhoA [K04513]
* CAMK2A (101084342): calcium/calmodulin-dependent protein kinase type II subunit alpha isoform X1 [K04515; EC 2.7.11.17]
* CAMK2G (101098090): calcium/calmodulin-dependent protein kinase type II subunit gamma isoform X16 [K04515; EC 2.7.11.17]
* CAMK2D (101098221): calcium/calmodulin-dependent protein kinase type II subunit delta isoform X5 [K04515; EC 2.7.11.17]
* CAMK2B (101098615): calcium/calmodulin-dependent protein kinase type II subunit beta isoform X1 [K04515; EC 2.7.11.17]
* PSEN2 (101081693): presenilin-2 isoform X1 [K04522; EC 3.4.23.-]
* IRAK1 (101090500): interleukin-1 receptor-associated kinase 1 isoform X1 [K04730; EC 2.7.11.1]
* IRAK2 (101086888): interleukin-1 receptor-associated kinase-like 2 isoform X1 [K04731; EC 2.7.11.1]
* IRAK3 (101093197): interleukin-1 receptor-associated kinase 3 [K04732; EC 2.7.11.1]
* IRAK4 (101100225): interleukin-1 receptor-associated kinase 4 isoform X1 [K04733; EC 2.7.11.1]
* NFKBIA (101090622): NF-kappa-B inhibitor alpha [K04734]
* RELA (101096604): transcription factor p65 [K04735]
* NTRK3 (101085548): NT-3 growth factor receptor isoform X2 [K05101; EC 2.7.10.1]
* PLCG2 (101080675): 1-phosphatidylinositol 4,5-bisphosphate phosphodiesterase gamma-2 [K05859; EC 3.1.4.11]
* CAMK4 (101095400): calcium/calmodulin-dependent protein kinase type IV isoform X1 [K05869; EC 2.7.11.17]
* NFKBIE (101096065): NF-kappa-B inhibitor epsilon [K05872]
* PRKCD (101087716): protein kinase C delta type [K06068; EC 2.7.11.13]
* PDPK1 (101101686): 3-phosphoinositide-dependent protein kinase 1 isoform X2 [K06276; EC 2.7.11.1]
* RAPGEF1 (101099507): rap guanine nucleotide exchange factor 1 isoform X1 [K06277]
* SHC1 (101092911): LOW QUALITY PROTEIN: SHC-transforming protein 1 [K06279]
* ABL1 (101087622): tyrosine-protein kinase ABL1 isoform X1 [K06619; EC 2.7.10.2]
* YWHAE (101101425): 14-3-3 protein epsilon isoform X1 [K06630]
* 102900654: 14-3-3 protein epsilon [K06630]
* SH2B2 (101090410): SH2B adapter protein 2 isoform X3 [K07193]
* IKBKB (100142682): inhibitor of nuclear factor kappa-B kinase subunit beta isoform X2 [K07209; EC 2.7.11.10]
* 101082222: tyrosine-protein phosphatase non-receptor type 11 [K07293; EC 3.1.3.48]
* PTPN11 (101085500): tyrosine-protein phosphatase non-receptor type 11 isoform X1 [K07293; EC 3.1.3.48]
* KRAS (751104): GTPase KRas [K07827]
* NRAS (751105): GTPase NRas [K07828]
* RAP1B (101095993): LOW QUALITY PROTEIN: ras-related protein Rap-1b [K07836]
* RIPK2 (101086783): receptor-interacting serine/threonine-protein kinase 2 isoform X1 [K08846; EC 2.7.11.1]
* MATK (101099024): megakaryocyte-associated tyrosine kinase [K08888; EC 2.7.10.2]
* FOXO3 (101081548): forkhead box protein O3 [K09408]
* GAB1 (101088326): GRB2-associated-binding protein 1 isoform X4 [K09593]
* TP73 (101088009): tumor protein p73 isoform X1 [K10148]
* SORT1 (101090199): sortilin isoform X1 [K12388]
* NTF4 (101100428): neurotrophin-4 [K12457]
* ZNF274 (101087951): neurotrophin receptor-interacting factor homolog isoform X1 [K12458]
* SH2B3 (101081760): SH2B adaptor protein 1/3 [K12459]
* SH2B1 (101090917): SH2B adaptor protein 1/3 [K12459]
* KIDINS220 (101096227): ankyrin repeat-rich membrane spanning protein [K12460]
* FRS2 (101099133): fibroblast growth factor receptor substrate 2 [K12461]
* ARHGDIA (101089728): Rho GDP-dissociation inhibitor [K12462]
* ARHGDIG (101096279): Rho GDP-dissociation inhibitor [K12462]
* ARHGDIB (101097252): Rho GDP-dissociation inhibitor [K12462]
* PRDM4 (101089949): PR domain zinc finger protein 4 isoform X1 [K12463; EC 2.1.1.-]
* MAGED1 (101088908): melanoma-associated antigen D1 [K12464]
* BEX3 (102899336): protein BEX3 [K12465]
* IRS1 (101087257): insulin receptor substrate 1 [K16172]
* SHC2 (101083489): SHC-transforming protein 2 isoform X1 [K17447]
* SHC3 (101095865): SHC-transforming protein 3 [K17448]
* SHC4 (101099050): SHC-transforming protein 4 [K17449]
